EMBL GEMs Leptothrix cholodnii SP 6: Sulfur metabolism
Organism: Leptothrix cholodnii SP 6
3 reactions and 3 genes.
The model file names no subsystems; reactions are grouped by the subsystem or pathway that their identifiers have in BiGG, VMH, KEGG or MetaCyc, so a group may be only a fragment of its pathway.

1. Aminoacetaldehyde oxidation (ALDD31)
   Aminoacetaldehyde + H2O + NAD+ → Glycine + 2 H+ + NADH  (cytosol)
   Genes: WP_012347131.1 or WP_012349276.1

2. Adenosine 5'-phosphosulfate reductase; (APSR), EC 1.8.4.10
   Adenosine 5'-phosphosulfate + Reduced thioredoxin → AMP + 2 H+ + Sulfite + Oxidized thioredoxin  (cytosol)
   Genes: WP_012347805.1

3. Thiosulfate Reductase (TSULR3e), EC 2.8.1.3
   2 Reduced glutathione + Thiosulfate ⇌ Oxidized glutathione + Hydrogen sulfide + Sulfite  (cytosol)